Organism: Paractinoplanes abujensis. Proteins placed by automatic annotation (unreviewed entries).

Sub-pathway: formate from pyruvate
Step 1 of 1: formate C-acetyltransferase (EC 2.3.1.54). Genes: BKA14_003623 (A0A7W7G2U1)
  formate + acetyl-CoA = pyruvate + CoA [RHEA:11844]

Pathway: pyruvate fermentation (fermentation) in Paractinoplanes abujensis.
